# A0A8I5ZRM8
Organism: Rattus norvegicus (translated from human by orthology)
Identifier: A0A8I5ZRM8

Regulation collected from pathway and interaction resources:
1. A0A0G2JSI8 regulates transcription of A0A8I5ZRM8 [HTRIdb; PMID 20610535]
2. Trim28 (Transcription intermediary factor 1-beta) regulates transcription of A0A8I5ZRM8 [PAZAR; PMID 17542650]
3. Binding partners, no direction known: A0A0G2JXZ6 [HuRI, IntAct; PMID 32296183]; A0A8I5ZQE3 [HuRI, IntAct; PMID 32296183]; A0A8I6GAS1 [HuRI, IntAct; PMID 25416956, 32296183]; A6HIY5 [HuRI, IntAct; PMID 25416956, 32296183]; A6JK76 [HuRI, IntAct; PMID 25416956, 32296183]; Adamtsl4 [HuRI, IntAct; PMID 25416956, 32296183]; D3ZNY7 [HuRI, IntAct; PMID 25416956, 32296183]; ENSRNOG00000068861 [HuRI, IntAct; PMID 25416956, 32296183]; Krtap1-1 [HuRI, IntAct; PMID 32296183]; Krtap1-3 [HuRI, IntAct; PMID 32296183]; Krtap1-5 [HuRI, IntAct; PMID 32296183]; Krtap10-1 [HuRI, IntAct; PMID 25416956, 32296183]; Krtap10-10l2 [HuRI, IntAct; PMID 25416956, 32296183]; Krtap10-1l1 [HuRI, IntAct; PMID 25416956, 32296183]; Krtap10-8l1 [HuRI, IntAct; PMID 25416956, 32296183]; Krtap10-9 [HuRI, IntAct; PMID 25416956, 32296183]; Krtap3-2 [HuRI, IntAct; PMID 25416956, 32296183]; LOC100909494 [HuRI, IntAct; PMID 25416956, 32296183]; Mdfi [HuRI, IntAct; PMID 25416956, 32296183]; Rgs20 [HuRI, IntAct; PMID 25416956, 32296183]